Organism: Vidua macroura. Proteins placed by automatic annotation (unreviewed entries).

Other members. Genes: Mocs2_1 (VIDMAC_R14759, A0A852E5H1)

Pathway: molybdopterin biosynthesis (cofactor biosynthesis) in Vidua macroura.
